EMBL GEMs Rhodanobacter fulvus Jip2: genome-scale metabolic model of Rhodanobacter fulvus Jip2
Built automatically with CarveMe from the RefSeq genome (Machado et al. 2018, PMID 30192979).

The model has 1631 reactions, 1182 metabolites and 734 genes. Metabolites by compartment: cytosol 795, periplasm 216, extracellular space 171.
The model file names no subsystems; reactions are grouped by the subsystem or pathway that their identifiers have in BiGG, VMH, KEGG or MetaCyc, so a group may be only a fragment of its pathway.

Subsystems (reactions, genes):
- Exchange and demand reactions: 172, 0
- Glycerophospholipid metabolism: 144, 16
- Transport, Inner Membrane: 134, 50
- Cofactor and Prosthetic Group Biosynthesis: 123, 109
- Cell Envelope Biosynthesis: 105, 43
- Nucleotide Salvage Pathway: 89, 50
- Alternate Carbon Metabolism: 74, 71
- Transport, Outer Membrane Porin: 70, 4
- Membrane Lipid Metabolism: 53, 27
- Transport: 50, 34
- Transport, extracellular: 38, 20
- Murein Recycling: 31, 22
- Inorganic Ion Transport and Metabolism: 31, 33
- Transport, Outer Membrane: 29, 8
- Arginine and proline metabolism: 28, 25
- Purine and Pyrimidine Biosynthesis: 21, 22
- Tyrosine, Tryptophan, and Phenylalanine Metabolism: 20, 22
- Reactions with no subsystem: 20, 12
- Valine, leucine, and isoleucine metabolism: 19, 17
- Lipopolysaccharide Biosynthesis / Recycling: 19, 15
- Methionine Metabolism: 17, 17
- Lysine metabolism: 16, 8
- Glycolysis / Gluconeogenesis: 16, 14
- Histidine metabolism: 16, 15
- Oxidative Phosphorylation: 16, 30
- Cysteine Metabolism: 12, 18
- Threonine and Lysine Metabolism: 12, 12
- Murein Biosynthesis: 12, 9
- Folate Metabolism: 11, 9
- Pentose phosphate pathway: 11, 13
- PHAs Metabolism: 10, 1
- Pyruvate metabolism: 10, 11
- Citric Acid Cycle: 10, 13
- Amino acids and related molecules: 10, 7
- Aromatic Compounds Degradation, B Ketoadipate pathway: 9, 9
- 4 hydroxyphenylacetate catabolism: 8, 6
- Alanine and Aspartate Metabolism: 8, 10
- Glycine and Serine Metabolism: 8, 9
- Carbohydrates and related molecules: 7, 6
- Lipids: 6, 3
- Nitrogen metabolism: 6, 5
- Glutamate metabolism: 6, 7
- Tyrosine metabolism: 5, 6
- Aromatic Compound degradation: 5, 3
- NAD Metabolism: 5, 3
- Methylglyoxal Metabolism: 4, 4
- Valine, leucine and isoleucine degradation: 4, 2
- Xylan Metabolism: 4, 3
- Anaplerotic Reactions: 4, 4
- Aromatic Acid Breakdown: 3, 2
- Butanoate metabolism: 3, 2
- Glycine, serine and threonine metabolism: 3, 2
- Folate biosynthesis: 3, 2
- Galactose metabolism: 3, 1
- Glucan Metabolism: 3, 1
- Glyoxylate and dicarboxylate metabolism: 3, 3
- Glycine, serine, alanine, and threonine metabolism: 3, 2
- Glyoxylate Metabolism: 3, 2
- Fatty Acid Degradation: 2, 2
- Nucleotide Metabolism: 2, 3
- Nucleotides: 2, 3
- Purine synthesis: 2, 1
- TCA cycle: 2, 3
- Glycerolipid metabolism: 2, 3
- Redox Metabolism: 2, 1
- Starch and sucrose metabolism: 2, 2
- Cellulose Metabolism: 2, 2
- Pyrimidine metabolism: 2, 3
- Riboflavin metabolism: 2, 2
- Central Metabolism: 2, 4
- Fructose and mannose metabolism: 2, 1
- Vitamins and Cofactor Biosynthesis: 2, 2
- Membrane bioenergetics: 2, 1
- Biomass and maintenance functions: 2, 3
- Amino Acid Metabolism: 2, 1
- Gluconeogenesis: 2, 1
- Benzoate degradation: 1, 1
- Pentose and glucuronate interconversions: 1, 1
- Pyruvate Met: 1, 1
- Coenzymes and prosthetic groups: 1, 1
- IMP Biosynthesis: 1, 2
- Starch metabolism: 1, 1
- Purine metabolism: 1, 0
- Energy Metabolism: 1, 0
- Glycolysis: 1, 2
- DGLU transport: 1, 0
- Glycogen Metabolism: 1, 1
- Glutathione metabolism: 1, 1
- Terpenoid backbone biosynthesis: 1, 1
- Citrate cycle (TCA cycle): 1, 1
- Channel-type facilitator: 1, 3
- Anaplerotic Pathway: 1, 0
- Polyprenyl Metabolism: 1, 1
- 1 2 Propanediol Catabolism: 1, 0
- Other: 1, 0
- Nitrite metabolism: 1, 1
- Fatty Acid Metabolism: 1, 0
- Respiration: 1, 1
- Vitamin B6 metabolism: 1, 2
- Pyridoxine Metabolism: 1, 1
- Secondary transporters: 1, 1
- SUCC transport: 1, 1
- Phosphate and sulfur: 1, 2
- Lipopolysaccharide biosynthesis: 1, 0
- Cofactor and Prosthetic Group Metabolism: 1, 3
- Tryptophan metabolism: 1, 1

Biomass reaction Biomass reaction: 0.000215957 10-Formyltetrahydrofolate + 0.497466 L-Alanine + 0.000215957 S-Adenosyl-L-methionine + 0.286451 L-Arginine + 0.233442 L-Asparagine + 0.233442 L-Aspartate + 52.4155 ATP + 0.00504062 Calcium + 0.00504062 Chloride + 0.000557809 Coenzyme A + 9.68419e-05 Co2+ + 0.129292 CTP + 0.000686609 Cu2+ + 0.0886878 L-Cysteine + 0.0253397 DATP + 0.0261638 DCTP + 0.0261638 DGTP + 0.0253397 DTTP + 0.000215957 Flavin adenine dinucleotide oxidized + 0.00650293 Fe2+ + 0.00756142 Fe3+ + 0.254849 L-Glutamine + 0.254849 L-Glutamate + 0.59329 Glycine + 0.208303 GTP + 47.0666 H2O + 0.0917461 L-Histidine + 0.281354 L-Isoleucine + 0.189029 Potassium + 0.436303 L-Leucine + 0.332324 L-Lysine + 0.148832 L-Methionine + 0.00840103 Magnesium + 0.000215957 5,10-Methylenetetrahydrofolate + 0.000669178 Mn2+ + 9.68419e-05 Menaquinol 8 + 0.00177318 Nicotinamide adenine dinucleotide + 0.000432883 Nicotinamide adenine dinucleotide phosphate + 0.179414 L-Phenylalanine + 0.214074 L-Proline + 0.000215957 Pyridoxal 5'-phosphate + 0.000215957 Riboflavin + 0.208977 L-Serine + 0.004201 Sulfate + 0.000215957 5,6,7,8-Tetrahydrofolate + 0.000215957 Thiamine diphosphate + 0.245675 L-Threonine + 0.0550478 L-Tryptophan + 0.133541 L-Tyrosine + 0.0968419 Undecaprenyl-diphospho-N-acetylmuramoyl-(N-acetylglucosamine)-L-ala-D-glu-meso-2,6-diaminopimeloyl-D-ala-D-ala + 0.139553 UTP + 0.409798 L-Valine + 0.000330231 Zinc => 52.2462 ADP + 52.2462 H+ + 52.242 Phosphate + 0.749462 Diphosphate